Organism: Terrimesophilobacter mesophilus. Proteins placed by automatic annotation (unreviewed entries).

Sub-pathway: D-glyceraldehyde 3-phosphate and beta-D-fructose 6-phosphate from D-ribose 5-phosphate and D-xylulose 5-phosphate (non-oxidative stage)
Step 2 of 3: transaldolase (EC 2.2.1.2). Genes: tal (E3N84_01365, A0A4R8V6V7)
  D-sedoheptulose 7-phosphate + D-glyceraldehyde 3-phosphate = D-erythrose 4-phosphate + beta-D-fructose 6-phosphate [RHEA:17053]

Sub-pathway: D-ribulose 5-phosphate from D-glucose 6-phosphate (oxidative stage)
Step 1 of 3: glucose-6-phosphate dehydrogenase (NADP(+)) (EC 1.1.1.49); glucose-6-phosphate dehydrogenase [NAD(P)(+)] (EC 1.1.1.363). Genes: zwf (E3N84_03095, A0A4R8V7M5), zwf (E3N84_01355, A0A4R8V7R4)
  D-glucose 6-phosphate + NADP(+) = 6-phospho-D-glucono-1,5-lactone + NADPH + H(+) [RHEA:15841]
Step 2 of 3: 6-phosphogluconolactonase (EC 3.1.1.31). Genes: pgl (E3N84_01345, A0A4R8VAF7)
  6-phospho-D-glucono-1,5-lactone + H2O = 6-phospho-D-gluconate + H(+) [RHEA:12556]
Step 3 of 3: phosphogluconate dehydrogenase (NADP(+)-dependent, decarboxylating) (EC 1.1.1.44). Genes: gndA (E3N84_10360, A0A4R8VCH4)
  6-phospho-D-gluconate + NADP(+) = D-ribulose 5-phosphate + CO2 + NADPH [RHEA:10116]

Pathway: pentose phosphate pathway (carbohydrate degradation) in Terrimesophilobacter mesophilus.
